Acetyl-CoA biosynthesis in Thermosinus thermophiluss DSM 23256

Class: Metabolic intermediate biosynthesis. Proteins placed by automatic annotation (unreviewed entries).

Sub-pathway: acetyl-CoA from acetate
Step 1 of 2: acetate kinase (EC 2.7.2.1). Genes: ackA (SAMN05660235_02687, A0A1G7NSF5)
  acetate + ATP = acetyl phosphate + ADP [RHEA:11352]
